A KEGG organism pathway
Organism: Acinetobacter tandoii (Prokaryotes > Bacteria > other Gammaproteobacteria > Acinetobacter)
Projected from a reference pathway through KEGG orthologs, so not all of it need apply to this organism.

## Genes
  FM020_13915: amino acid racemase [K01779; EC 5.1.1.13]

This pathway is Nonribosomal peptide structures - Acinetobacter tandoii.
KEGG pathway atn01054
Class: Metabolism > Metabolism of terpenoids and polyketides
